Exchange and demand reactions in Flavobacterium caeni CGMCC 1 7031
Subsystem of EMBL GEMs Flavobacterium caeni CGMCC 1 7031, a genome-scale metabolic model of Flavobacterium caeni CGMCC 1 7031. It holds 133 reactions.

Boundary reactions, extracellular space, both ways: D-Glucose; H2O; 1,4-alpha-D-glucan; H+; 2-Phosphoglycolate; L-Leucine; Chloride; 5-Methylthio-D-ribose; L-Arabinose; Alpha-L-Arabinan (3 subunits); Acetaldehyde; Acetate; Phosphate; Adenosine; Inosine; Ammonium; 2-Oxoglutarate; L-Malate; L-Asparagine; D-Alanine; L-Glutamine; L-Arginine; Allantoin; Maltose; Amylose (n=300 repeat units, alpha-1,4-glc); N-Acetyl-D-glucosamine(anhydrous)N-Acetylmuramic acid; D Arabinose; Fe3+; Ornithine; L-Aspartate; Arsenite; Arsenate; Potassium; L-Proline; Cellobiose; Methanol; Butyrate (n-C4:0); Benzoate; Calcium; Citrate; Magnesium; Mn2+; Co2+; Zinc; Succinate; Formate; Oxalate; CO2; Cu2+; Cu+; O2; L-Glutamate; Cytidine; Deoxyadenosine; Deoxyinosine; Deoxycytidine; Deoxyguanosine; D-Lactate; Dimethyl sulfide; Dimethyl sulfoxide; D-Serine; Deoxyuridine; Phosphoethanolamine KDO(2)-lipid (A); Ethanolamine; Ethanol; H2; Fe2+; Enterochelin; Fe-enterobactin; Fumarate; D-Glucose 1-phosphate; Alpha-D-Galactose 1-phosphate; D-Galactose; Galactitol; Reduced glutathione; D-Gluconate; D-Glucuronate; Beta-1,3/1,4-glucan (Barley, n=6, Glc beta1->3,4 Glc); Beta-1,3/1,4-glucan (Barley, n=4, Glc beta1->3,4 Glc); D-Glyceraldehyde; Glycogen (n=1500 repeat units) (glc alpha 1,4/6 glc); Glycerol; Guanosine; Oxidized glutathione; Hydrogen peroxide; Guanine; Hydrogen sulfide; L-Histidine; 4-Hydroxyphenylacetate; Hypoxanthine; Taurine; Isobutyrate; Myo-Inositol; KDO(2)-lipid IV(A); Alpha L Arabinan; Lactose; L-alanine-D-glutamate; L-Lactate; Laminaribiose; Laminarin (n=30 repeat units, beta -1,3 glc); Maltoheptaose; Undecaprenyl diphosphate; Nicotinate; NMN; Nitrite; Nitrate; Uridine; Oxaloacetate; Undecaprenyl diphosphate galactose-rhamnose-mannose-abequose-acetyl; Orotate; Phenylacetic acid; Propionate (n-C3:0); Putrescine; Pyruvate; Sulfate; L-Tryptophan; L-Valine; Raffinose; Ribitol; Spermidine; Shikimate; Sulfur; Thiamin; Thymidine; Thymine; Trehalose; Undecaprenyl phosphate; Xanthosine; D-Xylose; L-Xylulose.
Boundary reactions, cytosol, leaves the system: 5'-deoxyribose; Heme O; Lipoate (protein bound).